FMN biosynthesis in Idiomarina xiamenensis 10-D-4

Class: Cofactor biosynthesis. Proteins placed by automatic annotation (unreviewed entries).

Sub-pathway: FMN from riboflavin (ATP route)
Step 1 of 1: riboflavin kinase (EC 2.7.1.26); FAD synthase (EC 2.7.7.2). Genes: A10D4_11489 (K2KDQ7)
  riboflavin + ATP = FMN + ADP + H(+) [RHEA:14357]
  FMN + ATP + H(+) = FAD + diphosphate [RHEA:17237]
